Organism: Solanum tuberosum
Source: MapMan bin assignment (Mercator4 v7, UniTato)

Genes assigned to this bin (2):
- Soltu.DM.01G032590
- Soltu.DM.04G003430

MapMan bin: 24 > 2 > 12 > 1
Identifier: 24.2.12.1
Parent bin: Solute transport > carrier-mediated transport > VIT-type metal cation transporter activities
